EMBL GEMs Streptomyces griseoruber NRRL B 1818: Glucan Metabolism
Organism: Streptomyces griseoruber NRRL B 1818
5 reactions and 4 genes.
The model file names no subsystems; reactions are grouped by the subsystem or pathway that their identifiers have in BiGG, VMH, KEGG or MetaCyc, so a group may be only a fragment of its pathway.

1. Glucan hydrolysis by beta-1,4- and beta-1,3 glucosidase (GLS)
   3 H2O + Beta-1,3/1,4-glucan (Barley, n=4, Glc beta1->3,4 Glc) => 4 D-Glucose  (cytosol)
   Genes: WP_055633004.1 or WP_055636987.1 or WP_055638751.1

2. Glucan hydrolysis by beta-1,4- and beta-1,3 glucosidase (GLS2)
   5 H2O + Beta-1,3/1,4-glucan (Barley, n=6, Glc beta1->3,4 Glc) => 6 D-Glucose  (cytosol)
   Genes: WP_055633004.1 or WP_055636987.1 or WP_055638751.1

3. Glucan hydrolysis by beta-1,4- and beta-1,3 glucosidase (GLS2e)
   249 H2O + Beta-1,3/1,4-glucan (Barley, n=1500, Glc beta1->3,4 Glc) => 250 Beta-1,3/1,4-glucan (Barley, n=6, Glc beta1->3,4 Glc)  (extracellular space)
   Genes: WP_055634781.1

4. Glucan hydrolysis by beta-1,4- and beta-1,3 glucosidase (GLS3e)
   309 H2O + Beta-1,3/1,4-glucan (Barley, n=1500, Glc beta1->3,4 Glc) => 180 Beta-1,3/1,4-glucan (Barley, n=4, Glc beta1->3,4 Glc) + 130 Beta-1,3/1,4-glucan (Barley, n=6, Glc beta1->3,4 Glc)  (extracellular space)
   Genes: WP_055634781.1

5. Glucan hydrolysis by beta-1,4- and beta-1,3 glucosidase (GLSe)
   374 H2O + Beta-1,3/1,4-glucan (Barley, n=1500, Glc beta1->3,4 Glc) => 375 Beta-1,3/1,4-glucan (Barley, n=4, Glc beta1->3,4 Glc)  (extracellular space)
   Genes: WP_055634781.1